Organism: Pusillibacter faecalis. Proteins placed by automatic annotation (unreviewed entries).

Member: glucose-6-phosphate isomerase (EC 5.3.1.9). Genes: pgi (MM59RIKEN_17050, A0A810QET9)
  alpha-D-glucose 6-phosphate = beta-D-fructose 6-phosphate [RHEA:11816]
Member: triose-phosphate isomerase (EC 5.3.1.1). Genes: tpiA (MM59RIKEN_16780, A0A810Q7V8)
  D-glyceraldehyde 3-phosphate = dihydroxyacetone phosphate [RHEA:18585]
Member: phosphoenolpyruvate carboxykinase (ATP) (EC 4.1.1.49). Genes: MM59RIKEN_00330 (A0A810Q404)
  oxaloacetate + ATP = phosphoenolpyruvate + ADP + CO2 [RHEA:18617]
Member: pyruvate carboxylase (EC 6.4.1.1). Genes: MM59RIKEN_30410 (A0A810QIJ0)
  hydrogencarbonate + pyruvate + ATP = oxaloacetate + ADP + phosphate + H(+) [RHEA:20844]

Pathway: gluconeogenesis (carbohydrate biosynthesis) in Pusillibacter faecalis.
